Urate degradation in Paraburkholderia piptadeniae

Class: Purine metabolism. Proteins placed by automatic annotation (unreviewed entries).

Sub-pathway: (S)-allantoin from urate
Step 3 of 3: 2-oxo-4-hydroxy-4-carboxy-5-ureidoimidazoline decarboxylase (EC 4.1.1.97). Genes: BN2476_320109 (A0A1N7S535)
  5-hydroxy-2-oxo-4-ureido-2,5-dihydro-1H-imidazole-5-carboxylate + H(+) = (S)-allantoin + CO2 [RHEA:26301]
